Organism: Danio rerio

Ligands in cell-cell communication lists:
- ntn1a: listed by ConnectomeDB2025; inferred from the human pair; PMID 9126742
- ntn2: listed by ConnectomeDB2025; inferred from the human pair; PMID 10366627
- si:dkey-202e22.2: listed by ConnectomeDB2025; inferred from the human pair; PMID 17174565
- si:dkey-87k14.1: listed by ConnectomeDB2025; inferred from the human pair; PMID 26633812

Receptor: unc5a